Glycogen biosynthesis in Streptomyces avermitilis MA-4680 = NBRC 14893

Class: Glycan biosynthesis. Proteins placed by automatic annotation (unreviewed entries).

Member: maltokinase (EC 2.7.1.175). Genes: SAVERM_7397 (Q825R0), SAVERM_2804 (Q82JF1)
  D-maltose + ATP = alpha-maltose 1-phosphate + ADP + H(+) [RHEA:31915]
